Organism: Elaeis guineensis
Source: MapMan bin assignment (PLAZA 5.0)

Genes assigned to this bin (1):
- p5.00_sc00064_p0063

MapMan bin: Protein homeostasis > protein quality control > smallHsp holdase chaperone activities > class-C-III protein
Identifier: 19.1.8.3
Parent bin: Protein homeostasis > protein quality control > smallHsp holdase chaperone activities
